MapMan bin: Vesicle trafficking > post-Golgi trafficking > clathrin coated vesicle (CCV) machinery > CCV accessory factor activities > clathrin assembly protein (PICALM9)
Species: Setaria viridis
Database: MapMan bin assignment (PLAZA 5.0)
Identifier: 22.3.1.8.5
Parent bin: Vesicle trafficking > post-Golgi trafficking > clathrin coated vesicle (CCV) machinery > CCV accessory factor activities

Genes assigned to this bin (2):
- LOC117843177 (putative clathrin assembly protein At1g25240)
- LOC117860146 (putative clathrin assembly protein At1g25240)
